L-serine biosynthesis in Cryobacterium ruanii

Class: Amino-acid biosynthesis. Proteins placed by automatic annotation (unreviewed entries).

Sub-pathway: L-serine from 3-phospho-D-glycerate
Step 1 of 3: phosphoglycerate dehydrogenase (EC 1.1.1.95); 2-oxoglutarate reductase (EC 1.1.1.399). Genes: E3T47_03205 (A0A4R9ATC6)
  (2R)-3-phosphoglycerate + NAD(+) = 3-phosphooxypyruvate + NADH + H(+) [RHEA:12641]
  (R)-2-hydroxyglutarate + NAD(+) = 2-oxoglutarate + NADH + H(+) [RHEA:49612]
Step 2 of 3: phosphoserine transaminase (EC 2.6.1.52). Genes: E3T47_01195 (A0A4R9AUL4)
  O-phospho-L-serine + 2-oxoglutarate = 3-phosphooxypyruvate + L-glutamate [RHEA:14329]
  4-(phosphooxy)-L-threonine + 2-oxoglutarate = (R)-3-hydroxy-2-oxo-4-phosphooxybutanoate + L-glutamate [RHEA:16573]
Step 3 of 3: phosphoserine phosphatase (EC 3.1.3.3). Genes: serB (E3T47_04525, A0A4R9AR16)
  O-phospho-L-serine + H2O = L-serine + phosphate [RHEA:21208]
  O-phospho-D-serine + H2O = D-serine + phosphate [RHEA:24873]
